Lipoprotein biosynthesis (diacylglyceryl transfer) in Candidatus Cryosericum septentrionale

Class: Protein modification. Proteins placed by automatic annotation (unreviewed entries).

Member: phosphatidylglycerol--prolipoprotein diacylglyceryl transferase (EC 2.5.1.145). Genes: lgt (SMC1_04125, A0A398DMU0)
  L-cysteinyl-[prolipoprotein] + a 1,2-diacyl-sn-glycero-3-phospho-(1'-sn-glycerol) = an S-1,2-diacyl-sn-glyceryl-L-cysteinyl-[prolipoprotein] + sn-glycerol 1-phosphate + H(+) [RHEA:56712]
